(R)-pantothenate biosynthesis in Mucilaginibacter celer

Class: Cofactor biosynthesis. Proteins placed by automatic annotation (unreviewed entries).

Sub-pathway: (R)-pantoate from 3-methyl-2-oxobutanoate
Step 1 of 2: 3-methyl-2-oxobutanoate hydroxymethyltransferase (EC 2.1.2.11). Genes: panB (HYN43_028675, A0A494W6R9)
  (6R)-5,10-methylene-5,6,7,8-tetrahydrofolate + 3-methyl-2-oxobutanoate + H2O = 2-dehydropantoate + (6S)-5,6,7,8-tetrahydrofolate [RHEA:11824]

Sub-pathway: beta-alanine from L-aspartate
Step 1 of 1: aspartate 1-decarboxylase (EC 4.1.1.11). Genes: panD (HYN43_021555, A0A494VW74)
  L-aspartate + H(+) = beta-alanine + CO2 [RHEA:19497]

Sub-pathway: (R)-pantothenate from (R)-pantoate and beta-alanine
Step 1 of 1: pantoate--beta-alanine ligase (AMP-forming) (EC 6.3.2.1). Genes: panC (HYN43_021560, A0A494W6W0)
  (R)-pantoate + beta-alanine + ATP = (R)-pantothenate + AMP + diphosphate + H(+) [RHEA:10912]
